Organism: Verticillium alfalfae VaMs.102. Proteins placed by automatic annotation (unreviewed entries).

Sub-pathway: L-histidine from 5-phospho-alpha-D-ribose 1-diphosphate
Step 1 of 9: ATP phosphoribosyltransferase (EC 2.4.2.17). Genes: VDBG_04457 (C9SJI6)
  1-(5-phospho-beta-D-ribosyl)-ATP + diphosphate = 5-phospho-alpha-D-ribose 1-diphosphate + ATP [RHEA:18473]
Step 3 of 9: phosphoribosyl-AMP cyclohydrolase (EC 3.5.4.19); phosphoribosyl-ATP diphosphatase (EC 3.6.1.31); histidinol dehydrogenase (EC 1.1.1.23). Genes: VDBG_07236 (C9SQK1)
  1-(5-phospho-beta-D-ribosyl)-5'-AMP + H2O = 1-(5-phospho-beta-D-ribosyl)-5-[(5-phospho-beta-D-ribosylamino)methylideneamino]imidazole-4-carboxamide [RHEA:20049]
  1-(5-phospho-beta-D-ribosyl)-ATP + H2O = 1-(5-phospho-beta-D-ribosyl)-5'-AMP + diphosphate + H(+) [RHEA:22828]
  L-histidinol + 2 NAD(+) + H2O = L-histidine + 2 NADH + 3 H(+) [RHEA:20641]
Step 5 of 9: imidazole glycerol-phosphate synthase (EC 4.3.2.10); glutaminase (EC 3.5.1.2). Genes: VDBG_00410 (C9S5S7)
  5-[(5-phospho-1-deoxy-D-ribulos-1-ylimino)methylamino]-1-(5-phospho-beta-D-ribosyl)imidazole-4-carboxamide + L-glutamine = D-erythro-1-(imidazol-4-yl)glycerol 3-phosphate + 5-amino-1-(5-phospho-beta-D-ribosyl)imidazole-4-carboxamide + L-glutamate + H(+) [RHEA:24793]
  L-glutamine + H2O = L-glutamate + NH4(+) [RHEA:15889]
Step 6 of 9: imidazoleglycerol-phosphate dehydratase (EC 4.2.1.19). Genes: VDBG_00200 (C9S945)
  D-erythro-1-(imidazol-4-yl)glycerol 3-phosphate = 3-(imidazol-4-yl)-2-oxopropyl phosphate + H2O [RHEA:11040]
Step 8 of 9: histidinol-phosphatase (EC 3.1.3.15). Genes: VDBG_08243 (C9SUM3)
  L-histidinol phosphate + H2O = L-histidinol + phosphate [RHEA:14465]
Step 9 of 9: histidinol dehydrogenase (EC 1.1.1.23). Genes: VDBG_06274 (C9SN00), VDBG_06585 (C9SNW0)
  L-histidinol + 2 NAD(+) + H2O = L-histidine + 2 NADH + 3 H(+) [RHEA:20641]

Pathway: L-histidine biosynthesis (amino-acid biosynthesis) in Verticillium alfalfae VaMs.102.
